Protein homeostasis > ubiquitin-proteasome system > 26S proteasome > 20S core particle > alpha-type components
Chenopodium quinoa, MapMan bin assignment (MapMan store resource 546)

Identifier: 19.2.5.1.1
Parent bin: Protein homeostasis > ubiquitin-proteasome system > 26S proteasome > 20S core particle
Child terms with annotated genes: Protein homeostasis > ubiquitin-proteasome system > 26S proteasome > 20S core particle > alpha-type components > component alpha type-1 (2); Protein homeostasis > ubiquitin-proteasome system > 26S proteasome > 20S core particle > alpha-type components > component alpha type-2 (2); Protein homeostasis > ubiquitin-proteasome system > 26S proteasome > 20S core particle > alpha-type components > component alpha type-3 (4); Protein homeostasis > ubiquitin-proteasome system > 26S proteasome > 20S core particle > alpha-type components > component alpha type-4 (3); Protein homeostasis > ubiquitin-proteasome system > 26S proteasome > 20S core particle > alpha-type components > component alpha type-5 (3); Protein homeostasis > ubiquitin-proteasome system > 26S proteasome > 20S core particle > alpha-type components > component alpha type-6 (2); Protein homeostasis > ubiquitin-proteasome system > 26S proteasome > 20S core particle > alpha-type components > component alpha type-7 (1)

Protein homeostasis > ubiquitin-proteasome system > 26S proteasome > 20S core particle > alpha-type components > component alpha type-1 (2):
- aur62025264-ra
- aur62028267-ra

Protein homeostasis > ubiquitin-proteasome system > 26S proteasome > 20S core particle > alpha-type components > component alpha type-2 (2):
aur62041213-ra, aur62042882-ra

Protein homeostasis > ubiquitin-proteasome system > 26S proteasome > 20S core particle > alpha-type components > component alpha type-3 (4):
- aur62009508-ra
- aur62012361-ra
- aur62034778-ra
- aur62031490-ra

Protein homeostasis > ubiquitin-proteasome system > 26S proteasome > 20S core particle > alpha-type components > component alpha type-4 (3):
aur62003349-ra, aur62029487-ra, aur62043834-ra

Protein homeostasis > ubiquitin-proteasome system > 26S proteasome > 20S core particle > alpha-type components > component alpha type-5 (3):
- aur62002200-ra
- aur62015501-ra
- aur62035123-ra

Protein homeostasis > ubiquitin-proteasome system > 26S proteasome > 20S core particle > alpha-type components > component alpha type-6 (2):
- aur62033853-ra
- aur62041673-ra

Protein homeostasis > ubiquitin-proteasome system > 26S proteasome > 20S core particle > alpha-type components > component alpha type-7 (1):
- aur62034441-ra
